# Solute transport > channels > VIC superfamily > voltage-gated calcium cation channel (TPC)

Organism: Carica papaya
Source: MapMan bin assignment (PLAZA 5.0)

Genes assigned to this bin (1):
- Cpa.g.sc848.1

Identifier: 24.3.2.1
Parent bin: Solute transport > channels > VIC superfamily
